A KEGG organism pathway
Organism: Shewanella woodyi (Prokaryotes > Bacteria > other Gammaproteobacteria > Shewanella)
Genes are placed on KEGG's reference pathway by orthology. The organism may not use every step.

Reaction sequence 1:
1. Palmitoyl-CoA => trans-Hexadec-2-enoyl-CoA. Palmitoyl-CoA + FAD <=> trans-Hexadec-2-enoyl-CoA + FADH2 (R01279, EC 1.3.99.-). Catalysed by acyl-CoA dehydrogenase: Swoo_2604, Swoo_2542, Swoo_1504.
2. trans-Hexadec-2-enoyl-CoA <=> (S)-3-Hydroxyhexadecanoyl-CoA. (S)-3-Hydroxyhexadecanoyl-CoA <=> trans-Hexadec-2-enoyl-CoA + H2O (R04738, EC 4.2.1.17). Catalysed by 3-hydroxyacyl-CoA dehydrogenase / enoyl-CoA hydratase / 3-hydroxybutyryl-CoA epimerase: Swoo_3026; 3-hydroxyacyl-CoA dehydrogenase / enoyl-CoA hydratase / 3-hydroxybutyryl-CoA epimerase / enoyl-CoA isomerase: Swoo_0021.
3. (S)-3-Hydroxyhexadecanoyl-CoA <=> 3-Oxopalmitoyl-CoA. (S)-3-Hydroxyhexadecanoyl-CoA + NAD+ <=> 3-Oxopalmitoyl-CoA + NADH + H+ (R04737, EC 1.1.1.35). Catalysed by 3-hydroxyacyl-CoA dehydrogenase / enoyl-CoA hydratase / 3-hydroxybutyryl-CoA epimerase: Swoo_3026; 3-hydroxyacyl-CoA dehydrogenase / enoyl-CoA hydratase / 3-hydroxybutyryl-CoA epimerase / enoyl-CoA isomerase: Swoo_0021; 3-hydroxyacyl-CoA dehydrogenase: Swoo_0214.
4. 3-Oxopalmitoyl-CoA <=> Tetradecanoyl-CoA + Acetyl-CoA. Tetradecanoyl-CoA + Acetyl-CoA <=> CoA + 3-Oxopalmitoyl-CoA (R03991, EC 2.3.1.16). Catalysed by acetyl-CoA acyltransferase: Swoo_3027, Swoo_0020.
5. Tetradecanoyl-CoA => trans-Tetradec-2-enoyl-CoA. Tetradecanoyl-CoA + FAD <=> trans-Tetradec-2-enoyl-CoA + FADH2 (R03990, EC 1.3.99.-). Catalysed by acyl-CoA dehydrogenase: Swoo_2604, Swoo_2542, Swoo_1504.
6. trans-Tetradec-2-enoyl-CoA <=> (S)-3-Hydroxytetradecanoyl-CoA. (S)-3-Hydroxytetradecanoyl-CoA <=> trans-Tetradec-2-enoyl-CoA + H2O (R04740, EC 4.2.1.17). Catalysed by 3-hydroxyacyl-CoA dehydrogenase / enoyl-CoA hydratase / 3-hydroxybutyryl-CoA epimerase: Swoo_3026; 3-hydroxyacyl-CoA dehydrogenase / enoyl-CoA hydratase / 3-hydroxybutyryl-CoA epimerase / enoyl-CoA isomerase: Swoo_0021.
7. (S)-3-Hydroxytetradecanoyl-CoA <=> 3-Oxotetradecanoyl-CoA. (S)-3-Hydroxytetradecanoyl-CoA + NAD+ <=> 3-Oxotetradecanoyl-CoA + NADH (R04739, EC 1.1.1.35). Catalysed by 3-hydroxyacyl-CoA dehydrogenase / enoyl-CoA hydratase / 3-hydroxybutyryl-CoA epimerase: Swoo_3026; 3-hydroxyacyl-CoA dehydrogenase / enoyl-CoA hydratase / 3-hydroxybutyryl-CoA epimerase / enoyl-CoA isomerase: Swoo_0021; 3-hydroxyacyl-CoA dehydrogenase: Swoo_0214.
8. 3-Oxotetradecanoyl-CoA <=> Lauroyl-CoA + Acetyl-CoA. Lauroyl-CoA + Acetyl-CoA <=> CoA + 3-Oxotetradecanoyl-CoA (R03858, EC 2.3.1.16). Catalysed by acetyl-CoA acyltransferase: Swoo_3027, Swoo_0020.
9. Lauroyl-CoA => 2-trans-Dodecenoyl-CoA. Lauroyl-CoA + FAD <=> 2-trans-Dodecenoyl-CoA + FADH2 (R03857, EC 1.3.99.-). Catalysed by acyl-CoA dehydrogenase: Swoo_2604, Swoo_2542, Swoo_1504.
10. 2-trans-Dodecenoyl-CoA <=> (S)-3-Hydroxydodecanoyl-CoA. (S)-3-Hydroxydodecanoyl-CoA <=> 2-trans-Dodecenoyl-CoA + H2O (R04170, EC 4.2.1.17). Catalysed by 3-hydroxyacyl-CoA dehydrogenase / enoyl-CoA hydratase / 3-hydroxybutyryl-CoA epimerase: Swoo_3026; 3-hydroxyacyl-CoA dehydrogenase / enoyl-CoA hydratase / 3-hydroxybutyryl-CoA epimerase / enoyl-CoA isomerase: Swoo_0021.
11. (S)-3-Hydroxydodecanoyl-CoA <=> 3-Oxododecanoyl-CoA. (S)-3-Hydroxydodecanoyl-CoA + NAD+ <=> 3-Oxododecanoyl-CoA + NADH + H+ (R04741, EC 1.1.1.35). Catalysed by 3-hydroxyacyl-CoA dehydrogenase / enoyl-CoA hydratase / 3-hydroxybutyryl-CoA epimerase: Swoo_3026; 3-hydroxyacyl-CoA dehydrogenase / enoyl-CoA hydratase / 3-hydroxybutyryl-CoA epimerase / enoyl-CoA isomerase: Swoo_0021; 3-hydroxyacyl-CoA dehydrogenase: Swoo_0214.
12. 3-Oxododecanoyl-CoA <=> Decanoyl-CoA + Acetyl-CoA. Decanoyl-CoA + Acetyl-CoA <=> CoA + 3-Oxododecanoyl-CoA (R04742, EC 2.3.1.16). Catalysed by acetyl-CoA acyltransferase: Swoo_3027, Swoo_0020.
13. Decanoyl-CoA => trans-Dec-2-enoyl-CoA. Decanoyl-CoA + FAD <=> trans-Dec-2-enoyl-CoA + FADH2 (R04754, EC 1.3.99.-). Catalysed by acyl-CoA dehydrogenase: Swoo_2604, Swoo_2542, Swoo_1504.
14. trans-Dec-2-enoyl-CoA <=> (S)-Hydroxydecanoyl-CoA. (S)-Hydroxydecanoyl-CoA <=> trans-Dec-2-enoyl-CoA + H2O (R04744, EC 4.2.1.17). Catalysed by 3-hydroxyacyl-CoA dehydrogenase / enoyl-CoA hydratase / 3-hydroxybutyryl-CoA epimerase: Swoo_3026; 3-hydroxyacyl-CoA dehydrogenase / enoyl-CoA hydratase / 3-hydroxybutyryl-CoA epimerase / enoyl-CoA isomerase: Swoo_0021.
15. (S)-Hydroxydecanoyl-CoA <=> 3-Oxodecanoyl-CoA. (S)-Hydroxydecanoyl-CoA + NAD+ <=> 3-Oxodecanoyl-CoA + NADH + H+ (R04743, EC 1.1.1.35). Catalysed by 3-hydroxyacyl-CoA dehydrogenase: Swoo_0214.
16. 3-Oxodecanoyl-CoA <=> Octanoyl-CoA + Acetyl-CoA. Octanoyl-CoA + Acetyl-CoA <=> CoA + 3-Oxodecanoyl-CoA (R03778, EC 2.3.1.16). Catalysed by acetyl-CoA acyltransferase: Swoo_3027, Swoo_0020.
17. Octanoyl-CoA => trans-Oct-2-enoyl-CoA. Octanoyl-CoA + FAD <=> trans-Oct-2-enoyl-CoA + FADH2 (R03777, EC 1.3.99.-). Catalysed by acyl-CoA dehydrogenase: Swoo_2604, Swoo_2542, Swoo_1504.
18. trans-Oct-2-enoyl-CoA <=> (S)-3-Hydroxyoctanoyl-CoA. (S)-3-Hydroxyoctanoyl-CoA <=> trans-Oct-2-enoyl-CoA + H2O (R04746, EC 4.2.1.17). Catalysed by 3-hydroxyacyl-CoA dehydrogenase / enoyl-CoA hydratase / 3-hydroxybutyryl-CoA epimerase: Swoo_3026; 3-hydroxyacyl-CoA dehydrogenase / enoyl-CoA hydratase / 3-hydroxybutyryl-CoA epimerase / enoyl-CoA isomerase: Swoo_0021.
19. (S)-3-Hydroxyoctanoyl-CoA <=> 3-Oxooctanoyl-CoA. (S)-3-Hydroxyoctanoyl-CoA + NAD+ <=> 3-Oxooctanoyl-CoA + NADH + H+ (R04745, EC 1.1.1.35). Catalysed by 3-hydroxyacyl-CoA dehydrogenase / enoyl-CoA hydratase / 3-hydroxybutyryl-CoA epimerase: Swoo_3026; 3-hydroxyacyl-CoA dehydrogenase / enoyl-CoA hydratase / 3-hydroxybutyryl-CoA epimerase / enoyl-CoA isomerase: Swoo_0021; 3-hydroxyacyl-CoA dehydrogenase: Swoo_0214.
20. 3-Oxooctanoyl-CoA <=> Hexanoyl-CoA + Acetyl-CoA. Hexanoyl-CoA + Acetyl-CoA <=> CoA + 3-Oxooctanoyl-CoA (R04747, EC 2.3.1.16). Catalysed by acetyl-CoA acyltransferase: Swoo_3027, Swoo_0020.
21. Hexanoyl-CoA => trans-Hex-2-enoyl-CoA. Hexanoyl-CoA + FAD <=> trans-Hex-2-enoyl-CoA + FADH2 (R04751, EC 1.3.99.-). Catalysed by acyl-CoA dehydrogenase: Swoo_2604, Swoo_2542, Swoo_1504.
22. trans-Hex-2-enoyl-CoA <=> (S)-Hydroxyhexanoyl-CoA. (S)-Hydroxyhexanoyl-CoA <=> trans-Hex-2-enoyl-CoA + H2O (R04749, EC 4.2.1.17). Catalysed by 3-hydroxyacyl-CoA dehydrogenase / enoyl-CoA hydratase / 3-hydroxybutyryl-CoA epimerase: Swoo_3026; 3-hydroxyacyl-CoA dehydrogenase / enoyl-CoA hydratase / 3-hydroxybutyryl-CoA epimerase / enoyl-CoA isomerase: Swoo_0021.
23. (S)-Hydroxyhexanoyl-CoA <=> 3-Oxohexanoyl-CoA. (S)-Hydroxyhexanoyl-CoA + NAD+ <=> 3-Oxohexanoyl-CoA + NADH + H+ (R04748, EC 1.1.1.35). Catalysed by 3-hydroxyacyl-CoA dehydrogenase / enoyl-CoA hydratase / 3-hydroxybutyryl-CoA epimerase: Swoo_3026; 3-hydroxyacyl-CoA dehydrogenase / enoyl-CoA hydratase / 3-hydroxybutyryl-CoA epimerase / enoyl-CoA isomerase: Swoo_0021; 3-hydroxyacyl-CoA dehydrogenase: Swoo_0214.
24. 3-Oxohexanoyl-CoA <=> Butanoyl-CoA + Acetyl-CoA. Acetyl-CoA + Butanoyl-CoA <=> CoA + 3-Oxohexanoyl-CoA (R01177, EC 2.3.1.16, 2.3.1.9). Catalysed by acetyl-CoA C-acetyltransferase: Swoo_3202; acetyl-CoA acyltransferase: Swoo_3027, Swoo_0020.
25. Butanoyl-CoA => Crotonoyl-CoA. Butanoyl-CoA + FAD <=> FADH2 + Crotonoyl-CoA (R01175, EC 1.3.99.-). Catalysed by acyl-CoA dehydrogenase: Swoo_2604, Swoo_2542, Swoo_1504.
26. Crotonoyl-CoA <=> (S)-3-Hydroxybutanoyl-CoA. (S)-3-Hydroxybutanoyl-CoA <=> Crotonoyl-CoA + H2O (R03026, EC 4.2.1.17). Catalysed by 3-hydroxyacyl-CoA dehydrogenase / enoyl-CoA hydratase / 3-hydroxybutyryl-CoA epimerase: Swoo_3026; 3-hydroxyacyl-CoA dehydrogenase / enoyl-CoA hydratase / 3-hydroxybutyryl-CoA epimerase / enoyl-CoA isomerase: Swoo_0021.
27. (S)-3-Hydroxybutanoyl-CoA <=> Acetoacetyl-CoA. (S)-3-Hydroxybutanoyl-CoA + NAD+ <=> Acetoacetyl-CoA + NADH + H+ (R01975, EC 1.1.1.35). Catalysed by 3-hydroxyacyl-CoA dehydrogenase / enoyl-CoA hydratase / 3-hydroxybutyryl-CoA epimerase: Swoo_3026; 3-hydroxyacyl-CoA dehydrogenase / enoyl-CoA hydratase / 3-hydroxybutyryl-CoA epimerase / enoyl-CoA isomerase: Swoo_0021; 3-hydroxyacyl-CoA dehydrogenase: Swoo_0214.
28. Acetoacetyl-CoA <=> Acetyl-CoA. 2 Acetyl-CoA <=> CoA + Acetoacetyl-CoA (R00238, EC 2.3.1.16, 2.3.1.9). Catalysed by acetyl-CoA C-acetyltransferase: Swoo_3202; acetyl-CoA acyltransferase: Swoo_3027, Swoo_0020.

Further reactions:
- Hexadecanoic acid <=> Palmitoyl-CoA. ATP + Hexadecanoic acid + CoA <=> AMP + Palmitoyl-CoA + Diphosphate (R01280, EC 6.2.1.3). Catalysed by long-chain-fatty-acid---CoA ligase: Swoo_2110, Swoo_3995, Swoo_2941, Swoo_2409, Swoo_4860, Swoo_2322, Swoo_4587.
- (S)-3-Hydroxybutanoyl-CoA <=> (R)-3-Hydroxybutanoyl-CoA (R03276, EC 5.1.2.3). Catalysed by 3-hydroxyacyl-CoA dehydrogenase / enoyl-CoA hydratase / 3-hydroxybutyryl-CoA epimerase: Swoo_3026; 3-hydroxyacyl-CoA dehydrogenase / enoyl-CoA hydratase / 3-hydroxybutyryl-CoA epimerase / enoyl-CoA isomerase: Swoo_0021.
- Glutaryl-CoA => Crotonoyl-CoA. Glutaryl-CoA + FAD <=> FADH2 + Crotonoyl-CoA + CO2 (R02487, EC 1.3.8.6). Catalysed by glutaryl-CoA dehydrogenase: Swoo_1033.
- cis,cis-3,6-Dodecadienoyl-CoA <=> trans,cis-Lauro-2,6-dienoyl-CoA (R04756, EC 5.3.3.8). Catalysed by 3-hydroxyacyl-CoA dehydrogenase / enoyl-CoA hydratase / 3-hydroxybutyryl-CoA epimerase / enoyl-CoA isomerase: Swoo_0021.
- Primary alcohol <=> Aldehyde. Primary alcohol + NAD+ <=> Aldehyde + NADH + H+ (R00623, EC 1.1.1.1). Catalysed by S-(hydroxymethyl)glutathione dehydrogenase / alcohol dehydrogenase: Swoo_0375; acetaldehyde dehydrogenase / alcohol dehydrogenase: Swoo_2241; alcohol dehydrogenase: Swoo_1359.

Compounds on the reference map, across all species:
CoA; Acetyl-CoA; Aldehyde; Butanoyl-CoA; Palmitoyl-CoA; Fatty acid; Primary alcohol; Acyl-carrier protein; Hexadecanoic acid; Acetoacetyl-CoA; Reduced rubredoxin; Oxidized rubredoxin; Glutarate; Hexadecanal; Glutaryl-CoA; Long-chain fatty acid; 1-Hexadecanol; Crotonoyl-CoA; (S)-3-Hydroxybutanoyl-CoA; Alkane; Lauroyl-CoA; Octanoyl-CoA; Tetradecanoyl-CoA; L-Palmitoylcarnitine; 2-trans-Dodecenoyl-CoA; omega-Hydroxy fatty acid; (R)-3-Hydroxybutanoyl-CoA; alpha-Hydroxy fatty acid; (S)-3-Hydroxyhexadecanoyl-CoA; 3-Oxopalmitoyl-CoA; (S)-3-Hydroxytetradecanoyl-CoA; 3-Oxotetradecanoyl-CoA; (S)-3-Hydroxydodecanoyl-CoA; 3-Oxododecanoyl-CoA; (S)-Hydroxydecanoyl-CoA; 3-Oxodecanoyl-CoA; (S)-3-Hydroxyoctanoyl-CoA; 3-Oxooctanoyl-CoA; (S)-Hydroxyhexanoyl-CoA; 3-Oxohexanoyl-CoA; Hexanoyl-CoA; trans-Hex-2-enoyl-CoA; trans-Hexadec-2-enoyl-CoA; trans-Tetradec-2-enoyl-CoA; Decanoyl-CoA; trans-Dec-2-enoyl-CoA; trans-Oct-2-enoyl-CoA; trans,cis-Lauro-2,6-dienoyl-CoA; cis,cis-3,6-Dodecadienoyl-CoA; Long-chain acyl-[acyl-carrier protein]

This pathway is Fatty acid degradation - Shewanella woodyi.
KEGG pathway swd00071
Class: Metabolism > Lipid metabolism

Modules complete in this genome:
- beta-Oxidation, acyl-CoA synthesis (M00086)
- beta-Oxidation (M00087)

Related pathways:
- Citrate cycle (TCA cycle); Fatty acid biosynthesis; Glycerolipid metabolism; Glyoxylate and dicarboxylate metabolism; Butanoate metabolism
